Glycine cleavage in TM7 phylum oral taxon 952 TM7x

Genome GCA_005697395.1 (Other_Bacteria); 1 of 5 orthologous groups present.

- Lpd, Dihydrolipoyl dehydrogenase (COG1249; EC 1.8.1.4): FBF38_02510 (QCT41636.1, 440 aa), FBF38_03275 (QCT41769.1, 457 aa)
  N(6)-[(R)-dihydrolipoyl]-L-lysyl-[protein] + NAD(+) = N(6)-[(R)-lipoyl]-L-lysyl-[protein] + NADH + H(+)
Not found in this genome: GcvP1 (COG0403), GcvP2 (COG1003), GcvT (COG0404), GcvH (COG0509)
